A KEGG organism pathway
Organism: Chryseobacterium rhizoplanae (Prokaryotes > Bacteria > Bacteroidota > Chryseobacterium)
Projected from a reference pathway through KEGG orthologs, so not all of it need apply to this organism.

[Reactions]
* D-Glucose 1-phosphate => dTDP-glucose. dTTP + D-Glucose 1-phosphate <=> Diphosphate + dTDP-glucose (R02328, EC 2.7.7.24). Catalysed by glucose-1-phosphate thymidylyltransferase: rfbA (KB553_17600), KB553_18765.
* dTDP-glucose => dTDP-4-oxo-6-deoxy-D-glucose. dTDP-glucose <=> dTDP-4-oxo-6-deoxy-D-glucose + H2O (R06513, EC 4.2.1.46). Catalysed by dTDP-glucose 4,6-dehydratase: rfbB (KB553_17610).

[Compounds on the reference map, across all species]
D-Glucose 1-phosphate; dTDP-glucose; dTDP-4-amino-4,6-dideoxy-D-glucose; Acarbose; dTDP-4-oxo-6-deoxy-D-glucose; Validamycin A; 2-epi-5-epi-Valiolone; 2-epi-5-epi-Valiolone 7-phosphate; 5-epi-Valiolone 7-phosphate; 5-epi-Valiolone; 2-Keto-5-epi-valiolone; Valienone; Valienone 7-phosphate; Salbostatin; Cetoniacytone A; Validoxylamine A; alpha-D-Sedoheptulopyranose 7-phosphate; Acarbose 7IV-phosphate; 5-epi-Valiolol 7-phosphate; 1-epi-Valienol 7-phosphate; 1,7-Diphospho-1-epi-valienol; NDP-1-epi-valienol 7-phosphate; dTDP-acarviose-7-phosphate; 1-epi-Valienol 1-phosphate; NDP-1-epi-valienol; Salbostatin 6'-phosphate; Validamine 7-phosphate; Validone 7-phosphate; Validoxylamine A 7'-phosphate; 2-Amino-5-epi-valiolone; 2-Aminovalienone; Cetoniacytone B; Validamycin B; Valienol 1-phosphate; GDP-valienol; Valienol 7-phosphate

This pathway is Acarbose and validamycin biosynthesis - Chryseobacterium rhizoplanae.
KEGG pathway crhi00525
Class: Metabolism > Biosynthesis of other secondary metabolites

[Related pathways]
* Pentose phosphate pathway; Amino sugar and nucleotide sugar metabolism
